LPS core biosynthesis in Flagellimonas oceani

Class: Bacterial outer membrane biogenesis. Proteins placed by automatic annotation (unreviewed entries).

Member: lipid IVA 3-deoxy-D-manno-octulosonic acid transferase (EC 2.4.99.12). Genes: GVT53_20395 (A0A6G7J9X6)
  lipid IVA (E. coli) + CMP-3-deoxy-beta-D-manno-octulosonate = alpha-Kdo-(2->6)-lipid IVA (E. coli) + CMP + H(+) [RHEA:28066]
